AGORA2 Paenibacillus daejeonensis DSM 15491: Histidine metabolism
Organism: Paenibacillus daejeonensis DSM 15491
16 reactions and 19 genes.
Reactions are grouped by the subsystem they have in other AGORA2 strains.

- ATP + 5-Phospho-alpha-D-ribose 1-diphosphate → Diphosphate + 1-(5-Phosphoribosyl)-ATP in the cytoplasm. ATP phosphoribosyltransferase (EC 2.4.2.17), encoded by 1122917.3.164_2.peg or 1122917.3.165_1.peg.
- H2O + 1-(5-Phosphoribosyl)-ATP → H+ + Diphosphate + 1-(5-Phosphoribosyl)-AMP in the cytoplasm. phosphoribosyl-ATP pyrophosphatase (EC 3.6.1.31), encoded by 1122917.3.171_5_4.peg.
- H2O + 1-(5-Phosphoribosyl)-AMP → 1-(5-Phosphoribosyl)-5-[(5-phosphoribosylamino)methylideneamino]imidazole-4-carboxamide in the cytoplasm. phosphoribosyl-AMP cyclohydrolase (EC 3.5.4.19), encoded by 1122917.3.171_5_4.peg.
- 1-(5-Phosphoribosyl)-5-[(5-phosphoribosylamino)methylideneamino]imidazole-4-carboxamide ⇌ 5-[(5-phospho-1-deoxyribulos-1-ylamino)methylideneamino]-1-(5-phosphoribosyl)imidazole-4-carboxamide in the cytoplasm. 1-(5-phosphoribosyl)-5-[(5-phosphoribosylamino)methylideneamino)imidazole-4-carboxamide isomerase (EC 5.3.1.16), encoded by 1122917.3.4925_6.peg.
- L-glutamine + 5-[(5-phospho-1-deoxyribulos-1-ylamino)methylideneamino]-1-(5-phosphoribosyl)imidazole-4-carboxamide → 5-Amino-1-(5-Phospho-D-ribosyl)imidazole-4-carboxamide + D-erythro-1-(Imidazol-4-yl)glycerol 3-phosphate + L-glutamate + H+ in the cytoplasm. Imidazole-glycerol-3-phosphate synthase (EC 2.4.2.-), encoded by 1122917.3.168_7.peg.
- D-erythro-1-(Imidazol-4-yl)glycerol 3-phosphate → H2O + 3-(Imidazol-4-yl)-2-oxopropyl phosphate in the cytoplasm. imidazoleglycerol-phosphate dehydratase (EC 4.2.1.19), encoded by 1122917.3.167_8.peg.
- 2-Oxoglutarate + L-Histidinol phosphate ⇌ L-glutamate + 3-(Imidazol-4-yl)-2-oxopropyl phosphate in the cytoplasm. Histidinol-phosphate aminotransferase (EC 2.6.1.9), encoded by 1122917.3.4699_9.peg.
- H2O + L-Histidinol phosphate → L-Histidinol + phosphate in the cytoplasm. histidinol-phosphatase (EC 3.1.3.15), encoded by 1122917.3.172_11.peg or 1122917.3.6301_11.peg.
- H2O + L-Histidinol + 2 NAD+ → 3 H+ + L-histidine + 2 NADH in the cytoplasm. histidinol dehydrogenase (EC 1.1.1.23), encoded by 1122917.3.166_15.peg or 1122917.3.69_15.peg.
- H+ + L-histidine → CO2 + Histamine in the cytoplasm. Histidine Decarboxylase (EC 4.1.1.22, 4.1.1.28), encoded by g.29647.CDS.1694.
- L-Histidinol + NAD+ ⇌ H+ + L-Histidinal + NADH in the cytoplasm. L-histidinol:NAD+ oxidoreductase, encoded by g.29647.CDS.202 or g.29647.CDS.145 or g.29647.CDS.145 or g.29647.CDS.202.
- H2O + L-Histidinal + NAD+ → 2 H+ + L-histidine + NADH in the cytoplasm. L-histidinal:NAD+ oxidoreductase, encoded by g.29647.CDS.145 or g.29647.CDS.202 or g.29647.CDS.202 or g.29647.CDS.145.
- H2O + imidazole-4-acetaldehyde + NAD+ → 2 H+ + imidazol-4-ylacetate + NADH in the cytoplasm. Imidazole Acetaldeyde Dehydrogenase (EC 1.2.1.3), encoded by g.29647.CDS.4406 or g.29647.CDS.1826.
- H2O + Indole-3-acetamide → indole-3-acetate + Ammonium in the cytoplasm. iad[c] amidohydrolase (EC 3.5.1.4), encoded by g.29647.CDS.4247.
- 4-Imidazolone-5-propanoate + H2O → N-Formimidoyl-L-glutamate + H+ in the cytoplasm. Imidazolonepropionase (EC 3.5.2.7), encoded by g.29647.CDS.692.
- N-Formimidoyl-L-glutamate + H2O + H+ → Formamide + L-glutamate in the cytoplasm. formimidoylglutamase (EC 3.5.3.8), encoded by g.29647.CDS.2568.

Genes: 1122917.3.164_2.peg, 1122917.3.165_1.peg, g.29647.CDS.2568, g.29647.CDS.1694, 1122917.3.166_15.peg, 1122917.3.69_15.peg, g.29647.CDS.202, g.29647.CDS.145, 1122917.3.172_11.peg, 1122917.3.6301_11.peg, 1122917.3.4699_9.peg, 1122917.3.168_7.peg, 1122917.3.167_8.peg, g.29647.CDS.4406, g.29647.CDS.1826, g.29647.CDS.4247, g.29647.CDS.692, 1122917.3.171_5_4.peg, 1122917.3.4925_6.peg